Organism: Spirosoma endbachense. Proteins placed by automatic annotation (unreviewed entries).

Sub-pathway: D-glycero-alpha-D-manno-heptose 7-phosphate and D-glycero-beta-D-manno-heptose 7-phosphate from sedoheptulose 7-phosphate
Step 1 of 1: D-sedoheptulose-7-phosphate isomerase (EC 5.3.1.28). Genes: lpcA (GJR95_25870, A0A6P1W2I0)
  2 D-sedoheptulose 7-phosphate = D-glycero-alpha-D-manno-heptose 7-phosphate + D-glycero-beta-D-manno-heptose 7-phosphate [RHEA:27489]

Pathway: D-glycero-D-manno-heptose 7-phosphate biosynthesis (carbohydrate biosynthesis) in Spirosoma endbachense.
